Organism: Levilactobacillus namurensis DSM 19117. Proteins placed by automatic annotation (unreviewed entries).

Member: maltose epimerase (EC 5.1.3.21). Genes: FD30_GL002058 (A0A0R1JUC4)
  alpha-maltose = beta-maltose [RHEA:21228]

Pathway: hexose metabolism (carbohydrate metabolism) in Levilactobacillus namurensis DSM 19117.
